Ribosome 30S subunit in Blattabacterium Blattella germanica Bge Alboraia

Genome GCF_000022605.2 (Bacteroidota); 21 of 21 orthologous groups present.

- RpsA, Ribosomal protein S1 (COG0539): BLBBGE_RS01525 (WP_012840839.1, 605 aa)
- RpsB, Ribosomal protein S2 (COG0052): BLBBGE_RS01120 (WP_012840765.1, 239 aa)
- RpsC, Ribosomal protein S3 (COG0092): BLBBGE_RS01190 (WP_012840779.1, 231 aa)
- RpsD, Ribosomal protein S4 or related protein (COG0522): BLBBGE_RS01280 (WP_041936694.1, 202 aa)
- RpsE, Ribosomal protein S5 (COG0098): BLBBGE_RS01245 (WP_012840790.1, 169 aa)
- RpsF, Ribosomal protein S6 (COG0360): BLBBGE_RS01655 (WP_012840863.1, 116 aa)
- RpsG, Ribosomal protein S7 (COG0049): BLBBGE_RS01145 (WP_012840770.1, 158 aa)
- RpsH, Ribosomal protein S8 (COG0096): BLBBGE_RS01230 (WP_012840787.1, 127 aa)
- RpsI, Ribosomal protein S9 (COG0103): BLBBGE_RS01115 (WP_012840764.1, 136 aa)
- RpsJ, Ribosomal protein S10 (COG0051): BLBBGE_RS01155 (WP_012840772.1, 101 aa)
- RpsK, Ribosomal protein S11 (COG0100): BLBBGE_RS01275 (WP_012840796.1, 128 aa)
- RpsL, Ribosomal protein S12 (COG0048): BLBBGE_RS01140 (WP_012840769.1, 125 aa)
- RpsM, Ribosomal protein S13 (COG0099): BLBBGE_RS01270 (WP_012840795.1, 126 aa)
- RpsN, Ribosomal protein S14 (COG0199): BLBBGE_RS01225 (WP_012840786.1, 89 aa)
- RpsO, Ribosomal protein S15P/S13E (COG0184): BLBBGE_RS00535 (WP_012840654.1, 87 aa)
- RpsP, Ribosomal protein S16 (COG0228): BLBBGE_RS01770 (WP_012840884.1, 112 aa)
- RpsQ, Ribosomal protein S17 (COG0186): BLBBGE_RS01205 (WP_012840782.1, 90 aa)
- RpsR, Ribosomal protein S18 (COG0238): BLBBGE_RS01660 (WP_012840864.1, 101 aa)
- RpsS, Ribosomal protein S19 (COG0185): BLBBGE_RS01180 (WP_012840777.1, 94 aa)
- RpsT, Ribosomal protein S20 (COG0268): BLBBGE_RS02015 (WP_012840932.1, 79 aa)
- RpsU, Ribosomal protein S21 (COG0828): WP_041936675.1 (WP_041936675.1, 65 aa)
